Glycogen biosynthesis in Oryzias melastigma

Class: Glycan biosynthesis. Proteins placed by automatic annotation (unreviewed entries).

Member: glycogen(starch) synthase (EC 2.4.1.11). Genes: ENSOMEG00000016807.1 (A0A3B3CC97), ENSOMEG00000017687.1 (A0A3B3DQ27)
  [(1->4)-alpha-D-glucosyl](n) + UDP-alpha-D-glucose = [(1->4)-alpha-D-glucosyl](n+1) + UDP + H(+) [RHEA:18549]
Member: UTP--glucose-1-phosphate uridylyltransferase (EC 2.7.7.9). Genes: I1SRT8, ENSOMEG00000019140.1 (A0A3B3CHX8), ENSOMEG00000023112.1 (A0A3B3CVR3)
  alpha-D-glucose 1-phosphate + UTP + H(+) = UDP-alpha-D-glucose + diphosphate [RHEA:19889]
